# Parp8
Organism: Rattus norvegicus (translated from human by orthology)
Evidence: text mining, prediction, high-throughput screens or automatic expansion of pathway diagrams; not curated as such by hand
Identifier: F1M9T2

Text-mined or predicted regulation:
1. Transcription factors without a cited paper, each regulates transcription of Parp8: A0A8I5ZMQ8, A6IHU9, Egr1, Ets1, Foxa1, Mitf, Runx1, Spi1, Tfap2c [PAZAR, DoRothEA confidence D]; Kmt2a [ReMap, DoRothEA confidence D]; Zfp263 [ENCODE-proximal]